Organism: Acer truncatum
Source: MapMan bin assignment (PLAZA 5.0)

Genes assigned to this bin (3):
- Atru.chr10.946
- Atru.chr10.952
- Atru.chr10.956

MapMan bin: Cell cycle organisation > DNA replication > preinitiation > MCM replicative DNA helicase complex > associated component BICE1
Identifier: 13.2.1.2.8
Parent bin: Cell cycle organisation > DNA replication > preinitiation > MCM replicative DNA helicase complex
